NAD(+) biosynthesis in Piaya cayana

Class: Cofactor biosynthesis. Proteins placed by automatic annotation (unreviewed entries).

Sub-pathway: nicotinamide D-ribonucleotide from 5-phospho-alpha-D-ribose 1-diphosphate and nicotinamide
Step 1 of 1: nicotinamide phosphoribosyltransferase (EC 2.4.2.12). Genes: Nampt (PIACAY_R13347, A0A850WK36)
  beta-nicotinamide D-ribonucleotide + diphosphate = 5-phospho-alpha-D-ribose 1-diphosphate + nicotinamide + H(+) [RHEA:16149]

Sub-pathway: nicotinate D-ribonucleotide from nicotinate
Step 1 of 1: nicotinate phosphoribosyltransferase (EC 6.3.4.21). Genes: Naprt (PIACAY_R05389, A0A850X116), PIACAY_R15301 (A0A850Y001)
  5-phospho-alpha-D-ribose 1-diphosphate + nicotinate + ATP + H2O = nicotinate beta-D-ribonucleotide + ADP + phosphate + diphosphate [RHEA:36163]

Sub-pathway: deamido-NAD(+) from nicotinate D-ribonucleotide
Step 1 of 1: nicotinate-nucleotide adenylyltransferase (EC 2.7.7.18); nicotinamide-nucleotide adenylyltransferase (EC 2.7.7.1). Genes: Nmnat3 (PIACAY_R05840, A0A850WIZ3), Nmnat2 (PIACAY_R04669, A0A850XD64)
  nicotinate beta-D-ribonucleotide + ATP + H(+) = deamido-NAD(+) + diphosphate [RHEA:22860]
  beta-nicotinamide D-ribonucleotide + ATP + H(+) = diphosphate + NAD(+) [RHEA:21360]
